LPS O-antigen biosynthesis in Moritella marina ATCC 15381

Class: Bacterial outer membrane biogenesis. Proteins placed by automatic annotation (unreviewed entries).

Member: dTDP-4-dehydrorhamnose reductase (EC 1.1.1.133). Genes: rfbD (FR932_09075, A0A5J6WL87)
  dTDP-beta-L-rhamnose + NADP(+) = dTDP-4-dehydro-beta-L-rhamnose + NADPH + H(+) [RHEA:21796]
